KDO(2)-lipid A biosynthesis in Sphingomonas paucimobilis NBRC 13935

Class: Glycolipid biosynthesis. Proteins placed by automatic annotation (unreviewed entries).

Other members. Genes: acpP (SP6_14_03300, A0A0C9MQY3)
